Organism: Echeneis naucrates. Proteins placed by automatic annotation (unreviewed entries).

Sub-pathway: myo-inositol from D-glucose 6-phosphate
Step 1 of 2: inositol-3-phosphate synthase (EC 5.5.1.4). Genes: isyna1 (A0A665V4R2)
  D-glucose 6-phosphate = 1D-myo-inositol 3-phosphate [RHEA:10716]
Step 2 of 2: inositol-phosphate phosphatase (EC 3.1.3.25). Genes: LOC115057817 (A0A665T9N2), LOC115060899 (A0A665X7Z8)
  a myo-inositol phosphate + H2O = myo-inositol + phosphate [RHEA:24056]
Step 2 of 2: inositol-phosphate phosphatase (EC 3.1.3.25); D-galactose 1-phosphate phosphatase (EC 3.1.3.94). Genes: impa1 (A0A665TIT6)
  a myo-inositol phosphate + H2O = myo-inositol + phosphate [RHEA:24056]
  glycerol 2-phosphate + H2O = glycerol + phosphate [RHEA:13105]
  alpha-D-glucose 1-phosphate + H2O = D-glucose + phosphate [RHEA:19933]
  1D-myo-inositol 3-phosphate + H2O = myo-inositol + phosphate [RHEA:30739]
  adenosine 2'-phosphate + H2O = adenosine + phosphate [RHEA:37343]
  1D-myo-inositol 6-phosphate + H2O = myo-inositol + phosphate [RHEA:44160]
  1D-myo-inositol 2-phosphate + H2O = myo-inositol + phosphate [RHEA:44152]
  1D-myo-inositol 4-phosphate + H2O = myo-inositol + phosphate [RHEA:30735]
  1D-myo-inositol 1-phosphate + H2O = myo-inositol + phosphate [RHEA:27670]
  1D-myo-inositol 5-phosphate + H2O = myo-inositol + phosphate [RHEA:44156]
  alpha-D-galactose 1-phosphate + H2O = D-galactose + phosphate [RHEA:29315]
  beta-D-fructose 1-phosphate + H2O = D-fructose + phosphate [RHEA:35603]
  D-glucose 6-phosphate + H2O = D-glucose + phosphate [RHEA:16689]
  scyllo-inositol 1-phosphate + H2O = scyllo-inositol + phosphate [RHEA:82131]
Step 2 of 2: inositol-phosphate phosphatase (EC 3.1.3.25); D-galactose 1-phosphate phosphatase (EC 3.1.3.94). Genes: LOC115060840 (A0A665X8S8)
  a myo-inositol phosphate + H2O = myo-inositol + phosphate [RHEA:24056]
  1D-myo-inositol 1-phosphate + H2O = myo-inositol + phosphate [RHEA:27670]
  1D-myo-inositol 5-phosphate + H2O = myo-inositol + phosphate [RHEA:44156]
  glycerol 2-phosphate + H2O = glycerol + phosphate [RHEA:13105]
  alpha-D-glucose 1-phosphate + H2O = D-glucose + phosphate [RHEA:19933]
  1D-myo-inositol 3-phosphate + H2O = myo-inositol + phosphate [RHEA:30739]
  1D-myo-inositol 6-phosphate + H2O = myo-inositol + phosphate [RHEA:44160]
  1D-myo-inositol 4-phosphate + H2O = myo-inositol + phosphate [RHEA:30735]
  1D-myo-inositol 2-phosphate + H2O = myo-inositol + phosphate [RHEA:44152]
  alpha-D-galactose 1-phosphate + H2O = D-galactose + phosphate [RHEA:29315]
  adenosine 2'-phosphate + H2O = adenosine + phosphate [RHEA:37343]
  scyllo-inositol 1-phosphate + H2O = scyllo-inositol + phosphate [RHEA:82131]
  D-glucose 6-phosphate + H2O = D-glucose + phosphate [RHEA:16689]
  beta-D-fructose 1-phosphate + H2O = D-fructose + phosphate [RHEA:35603]
Step 2 of 2: inositol-phosphate phosphatase (EC 3.1.3.25); D-galactose 1-phosphate phosphatase (EC 3.1.3.94). Genes: impa1 (A0A665TLA9)
  a myo-inositol phosphate + H2O = myo-inositol + phosphate [RHEA:24056]
  1D-myo-inositol 4-phosphate + H2O = myo-inositol + phosphate [RHEA:30735]
  adenosine 2'-phosphate + H2O = adenosine + phosphate [RHEA:37343]
  glycerol 2-phosphate + H2O = glycerol + phosphate [RHEA:13105]
  1D-myo-inositol 2-phosphate + H2O = myo-inositol + phosphate [RHEA:44152]
  alpha-D-glucose 1-phosphate + H2O = D-glucose + phosphate [RHEA:19933]
  1D-myo-inositol 3-phosphate + H2O = myo-inositol + phosphate [RHEA:30739]
  1D-myo-inositol 1-phosphate + H2O = myo-inositol + phosphate [RHEA:27670]
  alpha-D-galactose 1-phosphate + H2O = D-galactose + phosphate [RHEA:29315]
  1D-myo-inositol 6-phosphate + H2O = myo-inositol + phosphate [RHEA:44160]
  1D-myo-inositol 5-phosphate + H2O = myo-inositol + phosphate [RHEA:44156]
  beta-D-fructose 1-phosphate + H2O = D-fructose + phosphate [RHEA:35603]
  scyllo-inositol 1-phosphate + H2O = scyllo-inositol + phosphate [RHEA:82131]
  D-glucose 6-phosphate + H2O = D-glucose + phosphate [RHEA:16689]

Pathway: myo-inositol biosynthesis (polyol metabolism) in Echeneis naucrates.
